Organism: Kribbella qitaiheensis. Proteins placed by automatic annotation (unreviewed entries).

Sub-pathway: menaquinol from 1,4-dihydroxy-2-naphthoate
Step 1 of 2: 1,4-dihydroxy-2-naphthoate polyprenyltransferase (EC 2.5.1.74). Genes: menA (F1D05_16285, A0A7G6WYX2)
  an all-trans-polyprenyl diphosphate + 1,4-dihydroxy-2-naphthoate + H(+) = a 2-demethylmenaquinol + CO2 + diphosphate [RHEA:26478]
Step 2 of 2: demethylmenaquinone methyltransferase (EC 2.1.1.163). Genes: menG (F1D05_16155, A0A7G6WYV0)
  a 2-demethylmenaquinol + S-adenosyl-L-methionine = a menaquinol + S-adenosyl-L-homocysteine + H(+) [RHEA:42640]

Not placed at a step:
Member: o-succinylbenzoate synthase (EC 4.2.1.113). Genes: menC (F1D05_16275, A0A7G6WYX0)
  (1R,6R)-6-hydroxy-2-succinyl-cyclohexa-2,4-diene-1-carboxylate = 2-succinylbenzoate + H2O [RHEA:10196]
Member: 2-succinyl-5-enolpyruvyl-6-hydroxy-3-cyclohexene-1-carboxylic-acid synthase (EC 2.2.1.9). Genes: menD (F1D05_16270, A0A7G6WYW9)
  isochorismate + 2-oxoglutarate + H(+) = 5-enolpyruvoyl-6-hydroxy-2-succinyl-cyclohex-3-ene-1-carboxylate + CO2 [RHEA:25593]
Member: 1,4-dihydroxy-2-naphthoyl-CoA synthase (EC 4.1.3.36). Genes: menB (F1D05_22325, A0A7G6X1M8)
  2-succinylbenzoyl-CoA + H(+) = 1,4-dihydroxy-2-naphthoyl-CoA + H2O [RHEA:26562]
Other members. Genes: menC (F1D05_06970, A0A7G6WUM7)

Pathway: menaquinone biosynthesis (quinol/quinone metabolism) in Kribbella qitaiheensis.
